Pyrimidine salvage in Waddlia chondrophila WSU 86-1044

Genome GCF_000092785.1 (Chlamydiota); 4 of 11 orthologous groups present.

- Udk, Uridine kinase (COG0572; EC 2.7.1.48): WCW_RS03100 (WP_013181736.1, 220 aa)
  (1) uridine + ATP = UMP + ADP + H(+). (2) cytidine + ATP = CMP + ADP + H(+)
- NrdB, Ribonucleotide reductase beta subunit (COG0208; EC 1.17.4.1): WCW_RS07670 (WP_013182644.1, 344 aa)
  a 2'-deoxyribonucleoside 5'-diphosphate + [thioredoxin]-disulfide + H2O = a ribonucleoside 5'-diphosphate + [thioredoxin]-dithiol
- NrdA, Ribonucleotide reductase alpha subunit (COG0209; EC 1.17.4.1): WCW_RS07665 (WP_013182643.1, 918 aa)
  a 2'-deoxyribonucleoside 5'-diphosphate + [thioredoxin]-disulfide + H2O = a ribonucleoside 5'-diphosphate + [thioredoxin]-dithiol
- Tdk, Thymidine kinase (COG1435; EC 2.7.1.21): WCW_RS04350 (WP_013181974.1, 209 aa)
  thymidine + ATP = dTMP + ADP + H(+)
Not found in this genome: Cdd (COG0295), SsnA (COG0402), Upp (COG0035), PyrR (COG2065), DeoA (COG0213), Udp (COG2820), URH1 (COG1957)
